A KEGG organism pathway
Organism: Psychrobacter cibarius (Prokaryotes > Bacteria > other Gammaproteobacteria > Psychrobacter)
The steps and any description are KEGG's general ones. This genome's genes are matched to them by orthology.

[Genes]
Q6344_01025: AMP-binding protein [K01897; EC 6.2.1.3]
Q6344_06195: AMP-binding protein [K01897; EC 6.2.1.3]
Q6344_06200: AMP-binding protein [K01897; EC 6.2.1.3]
Q6344_08560: AMP-binding protein [K01897; EC 6.2.1.3]
Q6344_12670: AMP-binding protein [K01897; EC 6.2.1.3]
Q6344_12675: AMP-binding protein [K01897; EC 6.2.1.3]
nudC (Q6344_08700): NAD(+) diphosphatase [K03426; EC 3.6.1.22]
Q6344_00065: FAD-binding oxidoreductase [K00803; EC 2.5.1.26]
icd (Q6344_01865): NADP-dependent isocitrate dehydrogenase [K00031; EC 1.1.1.42]
Q6344_01870: NADP-dependent isocitrate dehydrogenase [K00031; EC 1.1.1.42]
Q6344_02035: hydroxymethylglutaryl-CoA lyase [K01640; EC 4.1.3.4]
Q6344_03410: catalase [K03781; EC 1.11.1.6]
Q6344_11835: catalase [K03781; EC 1.11.1.6]
Q6344_11195: superoxide dismutase family protein [K04565; EC 1.15.1.1]
Q6344_13065: superoxide dismutase [K04564; EC 1.15.1.1]

This pathway is Peroxisome - Psychrobacter cibarius.
KEGG pathway pcia04146
Class: Cellular Processes > Transport and catabolism
